Organism: Marchantia polymorpha
Source: MapMan bin assignment (MapMan store resource 538)

Methylcytosine-specific glycosylase (2):
mapoly0018s0032, mapoly0005s0045

Complex (2):
mapoly0015s0081, mapoly0074s0062

Regulatory factor (1):
mapoly0044s0042

MapMan bin: Chromatin organisation > DNA methylation > ROS1-mediated DNA demethylation
Identifier: 12.5.3
Parent bin: Chromatin organisation > DNA methylation
Child terms with annotated genes: Chromatin organisation > DNA methylation > ROS1-mediated DNA demethylation > methylcytosine-specific DNA glycosylase (ROS1) (2); Chromatin organisation > DNA methylation > ROS1-mediated DNA demethylation > ROS1-recruitment complex (2); Chromatin organisation > DNA methylation > ROS1-mediated DNA demethylation > regulatory factor (MEM1) (1)
